Homologous recombination - Enterocloster bolteae
KEGG pathway cbol03440
Organism: Enterocloster bolteae (Prokaryotes > Bacteria > Clostridia > Enterocloster)
Derived from the reference map by orthology, which does not show that the pathway is active here.
Class: Genetic Information Processing > Replication and repair

[Genes]
recJ (CGC65_05255): single-stranded-DNA-specific exonuclease RecJ [K07462; EC 3.1.-.-]
CGC65_01045: hypothetical protein [K03111]
CGC65_03165: single-stranded DNA-binding protein [K03111]
CGC65_24530: single-stranded DNA-binding protein [K03111]
CGC65_00020: DNA replication and repair protein RecF [K03629]
recO (CGC65_06205): DNA repair protein RecO [K03584]
CGC65_00665: recombination protein RecR [K06187]
recA (CGC65_04545): recombinase RecA [K03553]
CGC65_15700: DNA polymerase I [K02335; EC 2.7.7.7]
CGC65_05445: Holliday junction branch migration protein RuvA [K03550]
CGC65_05450: Holliday junction branch migration DNA helicase RuvB [K03551; EC 5.6.2.4]
CGC65_14120: DNA helicase RecG [K03655; EC 5.6.2.4]
CGC65_23600: ATP-binding protein [K03655; EC 5.6.2.4]
CGC65_00755: ATP-dependent RecD-like DNA helicase [K03581; EC 3.1.11.5]
CGC65_26760: ATP-dependent RecD-like DNA helicase [K03581; EC 3.1.11.5]
CGC65_17210: DNA polymerase III subunit alpha [K02337; EC 2.7.7.7]
CGC65_16140: PolC-type DNA polymerase III [K03763; EC 2.7.7.7]
CGC65_00010: DNA polymerase III subunit beta [K02338; EC 2.7.7.7]
CGC65_00655: DNA polymerase III subunit gamma/tau [K02343; EC 2.7.7.7]
CGC65_10500: DNA polymerase III subunit delta [K02340; EC 2.7.7.7]
holB (CGC65_00350): DNA polymerase III subunit delta' [K02341; EC 2.7.7.7]
CGC65_27010: 3'-5' exonuclease [K02342; EC 2.7.7.7]
priA (CGC65_16785): primosomal protein N' [K04066; EC 5.6.2.4]
